Organism: Panicum hallii
Source: MapMan bin assignment (PLAZA 5.0)

Genes assigned to this bin (1):
- Pahal.4G328800

MapMan bin: External stimuli response > symbiont > arbuscule branching > RAM1-dependent transcription factor (WRI5)
Identifier: 26.10.2.2
Parent bin: External stimuli response > symbiont > arbuscule branching
